# RNA degradation - Thermoanaerobacter italicus
KEGG pathway tit03018
Organism: Thermoanaerobacter italicus (Prokaryotes > Bacteria > Clostridia > Thermoanaerobacter)
Projected from a reference pathway through KEGG orthologs, so not all of it need apply to this organism.
Class: Genetic Information Processing > Folding, sorting and degradation

The correct processing, quality control and turnover of cellular RNA molecules are critical to many aspects in the expression of genetic information. In eukaryotes, two major pathways of mRNA decay exist and both pathways are initiated by poly(A) shortening of the mRNA. In the 5' to 3' pathway, this is followed by decapping which then permits the 5' to 3' exonucleolytic degradation of transcripts. In the 3' to 5' pathway, the exosome, a large multisubunit complex, plays a key role. The exosome exists in archaeal cells, too. In bacteria, endoribonuclease E, a key enzyme involved in RNA decay and processing, organizes a protein complex called degradosome. RNase E or R interacts with the phosphate-dependent exoribonuclease polynucleotide phosphorylase, DEAD-box helicases, and additional factors in the RNA-degrading complex.

## Genes
- Thit_1551: enolase [K01689; EC 4.2.1.11]
- Thit_1181: polyribonucleotide nucleotidyltransferase [K00962; EC 2.7.7.8]
- Thit_0931: ribonuclease R [K12573; EC 3.1.13.1]
- Thit_0121: transcription termination factor Rho [K03628]
- Thit_1166: metal dependent phosphohydrolase [K18682; EC 3.1.-.-]
- Thit_1046: RNA-metabolising metallo-beta-lactamase [K12574; EC 3.1.-.-]
- Thit_0261: 6-phosphofructokinase [K00850; EC 2.7.1.11]
- Thit_1630: 6-phosphofructokinase [K00850; EC 2.7.1.11]
- Thit_0894: chaperone protein DnaK [K04043]
- Thit_0564: chaperonin GroEL [K04077; EC 5.6.1.7]
- Thit_1155: RNA chaperone Hfq [K03666]
- Thit_0097: polynucleotide adenylyltransferase/metal dependent phosphohydrolase
- Thit_1117: Polynucleotide adenylyltransferase region
